Serine biosynthesis in Candidatus Paceibacterota bacterium

Genome GCA_030583745.1 (Other_Bacteria); 1 of 4 orthologous groups present.

- GlyA, Glycine/serine hydroxymethyltransferase (COG0112; EC 2.1.2.1): QY304_02465 (WKZ26240.1, 417 aa)
  (6R)-5,10-methylene-5,6,7,8-tetrahydrofolate + glycine + H2O = (6S)-5,6,7,8-tetrahydrofolate + L-serine
Not found in this genome: SerA (COG0111), SerC (COG1932), SerB (COG0560)
